Organism: Streptomyces xinghaiensis. Proteins placed by automatic annotation (unreviewed entries).

Sub-pathway: N(2)-acetyl-L-ornithine from L-glutamate
Step 1 of 4: amino-acid N-acetyltransferase (EC 2.3.1.1); glutamate N-acetyltransferase (EC 2.3.1.35). Genes: argJ (SFRA_010750, A0A420V572)
  L-glutamate + acetyl-CoA = N-acetyl-L-glutamate + CoA + H(+) [RHEA:24292]
  N(2)-acetyl-L-ornithine + L-glutamate = N-acetyl-L-glutamate + L-ornithine [RHEA:15349]
Step 2 of 4: acetylglutamate kinase (EC 2.7.2.8). Genes: argB (SFRA_010755, A0A3M8F7Z4)
  N-acetyl-L-glutamate + ATP = N-acetyl-L-glutamyl 5-phosphate + ADP [RHEA:14629]
Step 3 of 4: N-acetyl-gamma-glutamyl-phosphate reductase (EC 1.2.1.38). Genes: argC (SFRA_010745, A0A3R7EUJ8)
  N-acetyl-L-glutamate 5-semialdehyde + phosphate + NADP(+) = N-acetyl-L-glutamyl 5-phosphate + NADPH + H(+) [RHEA:21588]
Step 4 of 4: acetylornithine transaminase (EC 2.6.1.11). Genes: argD (SFRA_010760, A0A3R7HIE6)
  N(2)-acetyl-L-ornithine + 2-oxoglutarate = N-acetyl-L-glutamate 5-semialdehyde + L-glutamate [RHEA:18049]

Sub-pathway: carbamoyl phosphate from bicarbonate
Step 1 of 1: carbamoyl-phosphate synthase (glutamine-hydrolyzing) (EC 6.3.5.5). Genes: carA (SFRA_011405, A0A3M8F8W9)
  hydrogencarbonate + L-glutamine + 2 ATP + H2O = carbamoyl phosphate + L-glutamate + 2 ADP + phosphate + 2 H(+) [RHEA:18633]
  L-glutamine + H2O = L-glutamate + NH4(+) [RHEA:15889]
Step 1 of 1: carbamoyl-phosphate synthase (glutamine-hydrolyzing) (EC 6.3.5.5); carbamoyl-phosphate synthase (ammonia) (EC 6.3.4.16). Genes: carB (SFRA_011410, A0A420V5C6)
  hydrogencarbonate + L-glutamine + 2 ATP + H2O = carbamoyl phosphate + L-glutamate + 2 ADP + phosphate + 2 H(+) [RHEA:18633]
  hydrogencarbonate + NH4(+) + 2 ATP = carbamoyl phosphate + 2 ADP + phosphate + 2 H(+) [RHEA:18029]

Sub-pathway: L-arginine from L-ornithine and carbamoyl phosphate
Step 2 of 3: argininosuccinate synthase (EC 6.3.4.5). Genes: argG (SFRA_010795, A0A3M8F7W7)
  L-citrulline + L-aspartate + ATP = 2-(N(omega)-L-arginino)succinate + AMP + diphosphate + H(+) [RHEA:10932]
Step 3 of 3: argininosuccinate lyase (EC 4.3.2.1). Genes: argH (SFRA_010800, A0A3M8FBK5)
  2-(N(omega)-L-arginino)succinate = fumarate + L-arginine [RHEA:24020]

Not placed at a step:
Other members. Genes: argR (SFRA_010765, A0A3R7FG89)

Pathway: L-arginine biosynthesis (amino-acid biosynthesis) in Streptomyces xinghaiensis.
